# Alanine, aspartate and glutamate metabolism - Erwinia pyri
KEGG pathway epi00250
Organism: Erwinia pyri (Prokaryotes > Bacteria > Enterobacteria > Erwinia)
The steps and any description are KEGG's general ones. This genome's genes are matched to them by orthology.
Class: Metabolism > Amino acid metabolism

GABA (gamma-Aminobutyrate) shunt (module M00027, partly present)
1. L-Glutamate => 4-Aminobutanoate. Reaction R00261. No gene is listed for this step.
2. 4-Aminobutanoate <=> Succinate semialdehyde. 4-Aminobutanoate + 2-Oxoglutarate <=> Succinate semialdehyde + L-Glutamate (R01648, EC 2.6.1.19). Catalysed by 4-aminobutyrate aminotransferase / (S)-3-amino-2-methylpropionate transaminase / 5-aminovalerate transaminase: gabT (Q3V30_07545), gabT (Q3V30_08100).
3. Succinate semialdehyde => Succinate. Succinate semialdehyde + NAD+ + H2O <=> Succinate + NADH + H+ (R00713, EC 1.2.1.16, 1.2.1.24). Catalysed by succinate-semialdehyde dehydrogenase / glutarate-semialdehyde dehydrogenase: Q3V30_02405, Q3V30_08045, Q3V30_13730; succinate-semialdehyde dehydrogenase: Q3V30_09855, Q3V30_19320. Alternatively: Succinate semialdehyde + NADP+ + H2O <=> Succinate + NADPH + H+ (R00714, EC 1.2.1.16, 1.2.1.79). Catalysed by succinate-semialdehyde dehydrogenase / glutarate-semialdehyde dehydrogenase: Q3V30_02405, Q3V30_08045, Q3V30_13730; succinate-semialdehyde dehydrogenase: Q3V30_09855, Q3V30_19320.

Further reactions
L-Glutamate <=> Ammonia + 2-Oxoglutarate. L-Glutamate + NAD+ + H2O <=> 2-Oxoglutarate + Ammonia + NADH + H+ (R00243, EC 1.4.1.3). Catalysed by glutamate dehydrogenase (NAD(P)+): Q3V30_09835.
L-Glutamate <=> Ammonia + 2-Oxoglutarate. L-Glutamate + NADP+ + H2O <=> 2-Oxoglutarate + Ammonia + NADPH + H+ (R00248, EC 1.4.1.13, 1.4.1.3). Catalysed by glutamate dehydrogenase (NAD(P)+): Q3V30_09835; glutamate synthase (NADPH) large chain: Q3V30_02485.
L-Glutamine + 2-Oxoglutarate => L-Glutamate. 2 L-Glutamate + NADP+ <=> L-Glutamine + 2-Oxoglutarate + NADPH + H+ (R00114, EC 1.4.1.13). Catalysed by glutamate synthase (NADPH) large chain: Q3V30_02485.
L-Glutamate => L-Glutamine. ATP + L-Glutamate + Ammonia <=> ADP + Orthophosphate + L-Glutamine (R00253, EC 6.3.1.2). Catalysed by glutamine synthetase: glnA (Q3V30_21115).
L-Glutamine => Ammonia + L-Glutamate. L-Glutamine + H2O <=> L-Glutamate + Ammonia (R00256, EC 6.3.5.5). Catalysed by carbamoyl-phosphate synthase large subunit: carB (Q3V30_17925); carbamoyl-phosphate synthase small subunit: carA (Q3V30_17930).
L-Glutamine => Carbamoyl phosphate. 2 ATP + L-Glutamine + HCO3- + H2O <=> 2 ADP + Orthophosphate + L-Glutamate + Carbamoyl phosphate (R00575, EC 6.3.5.5). Catalysed by carbamoyl-phosphate synthase large subunit: carB; carbamoyl-phosphate synthase small subunit: carA.
2-Oxoglutaramate => 2-Oxoglutarate. 2-Oxoglutaramate + H2O <=> 2-Oxoglutarate + Ammonia (R00269, EC 3.5.1.3). Catalysed by omega-amidase: Q3V30_16920.
L-Glutamine => D-Glucosamine 6-phosphate. L-Glutamine + D-Fructose 6-phosphate <=> L-Glutamate + D-Glucosamine 6-phosphate (R00768, EC 2.6.1.16). Catalysed by glutamine---fructose-6-phosphate transaminase (isomerizing): glmS (Q3V30_21350).
L-Glutamine => 5-Phosphoribosylamine. 5-Phosphoribosylamine + Diphosphate + L-Glutamate <=> L-Glutamine + 5-Phospho-alpha-D-ribose 1-diphosphate + H2O (R01072, EC 2.4.2.14). Catalysed by amidophosphoribosyltransferase: purF (Q3V30_06595).
(S)-1-Pyrroline-5-carboxylate <=> L-Glutamate. (S)-1-Pyrroline-5-carboxylate + NAD+ + 2 H2O <=> L-Glutamate + NADH + H+ (R00707, EC 1.2.1.88). Catalysed by RHH-type transcriptional regulator, proline utilization regulon repressor / proline dehydrogenase / delta 1-pyrroline-5-carboxylate dehydrogenase: putA (Q3V30_12580).
(S)-1-Pyrroline-5-carboxylate <=> L-Glutamate. (S)-1-Pyrroline-5-carboxylate + NADP+ + 2 H2O <=> L-Glutamate + NADPH + H+ (R00708, EC 1.2.1.88). Catalysed by RHH-type transcriptional regulator, proline utilization regulon repressor / proline dehydrogenase / delta 1-pyrroline-5-carboxylate dehydrogenase: putA.
L-Alanine <=> Pyruvate. L-Alanine + 2-Oxoglutarate <=> Pyruvate + L-Glutamate (R00258, EC 2.6.1.2). Catalysed by alanine-synthesizing transaminase: Q3V30_06680.
2-Oxosuccinamate => Oxaloacetate. 2-Oxosuccinamate + H2O <=> Oxaloacetate + Ammonia (R00348, EC 3.5.1.3). Catalysed by omega-amidase: Q3V30_16920.
L-Aspartate <=> Oxaloacetate. L-Aspartate + 2-Oxoglutarate <=> Oxaloacetate + L-Glutamate (R00355, EC 2.6.1.1). Catalysed by aspartate aminotransferase: Q3V30_13950.
L-Aspartate => Oxaloacetate. L-Aspartate + H2O + Oxygen <=> Oxaloacetate + Ammonia + Hydrogen peroxide (R00357, EC 1.4.3.16). Catalysed by L-aspartate oxidase: nadB (Q3V30_05435).
L-Asparagine => L-Aspartate. L-Asparagine + H2O <=> L-Aspartate + Ammonia (R00485, EC 3.5.1.1). Catalysed by L-asparaginase: ansA (Q3V30_11320); L-asparaginase / beta-aspartyl-peptidase: Q3V30_14355.
L-Aspartate => Fumarate. L-Aspartate <=> Fumarate + Ammonia (R00490, EC 4.3.1.1). Catalysed by aspartate ammonia-lyase: aspA (Q3V30_18980).
L-Aspartate <=> L-Asparagine. ATP + L-Aspartate + L-Glutamine + H2O <=> AMP + Diphosphate + L-Asparagine + L-Glutamate (R00578, EC 6.3.5.4). Catalysed by asparagine synthase (glutamine-hydrolysing): asnB (Q3V30_15155).
L-Aspartate => N6-(1,2-Dicarboxyethyl)-AMP. GTP + IMP + L-Aspartate <=> GDP + Orthophosphate + N6-(1,2-Dicarboxyethyl)-AMP (R01135, EC 6.3.4.4). Catalysed by adenylosuccinate synthase: Q3V30_18815.
N6-(1,2-Dicarboxyethyl)-AMP => Fumarate. N6-(1,2-Dicarboxyethyl)-AMP <=> Fumarate + AMP (R01083, EC 4.3.2.2). Catalysed by adenylosuccinate lyase: purB (Q3V30_08405).
L-Aspartate => N-Carbamoyl-L-aspartate. Carbamoyl phosphate + L-Aspartate <=> Orthophosphate + N-Carbamoyl-L-aspartate (R01397, EC 2.1.3.2). Catalysed by aspartate carbamoyltransferase catalytic subunit: pyrB (Q3V30_02805); aspartate carbamoyltransferase regulatory subunit: pyrI (Q3V30_02800).
L-Aspartate => N-(L-Arginino)succinate. ATP + L-Citrulline + L-Aspartate <=> AMP + Diphosphate + N-(L-Arginino)succinate (R01954, EC 6.3.4.5). Catalysed by argininosuccinate synthase: Q3V30_20510.
N-(L-Arginino)succinate => Fumarate. N-(L-Arginino)succinate <=> Fumarate + L-Arginine (R01086, EC 4.3.2.1). Catalysed by argininosuccinate lyase: argH (Q3V30_20505).
